EMBL GEMs Bosea vaviloviae SD260: genome-scale metabolic model of Bosea vaviloviae SD260
Built automatically with CarveMe from the RefSeq genome (Machado et al. 2018, PMID 30192979).

The model has 1792 reactions, 1282 metabolites and 960 genes. Metabolites by compartment: cytosol 913, periplasm 203, extracellular space 166.
The model file names no subsystems; reactions are grouped by the subsystem or pathway that their identifiers have in BiGG, VMH, KEGG or MetaCyc, so a group may be only a fragment of its pathway.

Subsystems (reactions, genes):
- Exchange and demand reactions: 166, 0
- Cofactor and Prosthetic Group Biosynthesis: 141, 120
- Glycerophospholipid metabolism: 138, 16
- Cell Envelope Biosynthesis: 125, 55
- Transport, Inner Membrane: 118, 94
- Alternate Carbon Metabolism: 117, 110
- Nucleotide Salvage Pathway: 97, 64
- Transport, Outer Membrane Porin: 74, 4
- Transport: 67, 73
- Membrane Lipid Metabolism: 58, 39
- Arginine and proline metabolism: 46, 41
- Inorganic Ion Transport and Metabolism: 43, 39
- Oxidative Phosphorylation: 27, 32
- Murein Recycling: 26, 22
- Transport, Outer Membrane: 23, 6
- Purine and Pyrimidine Biosynthesis: 21, 24
- Transport, extracellular: 20, 7
- Tyrosine, Tryptophan, and Phenylalanine Metabolism: 20, 27
- Valine, leucine, and isoleucine metabolism: 18, 22
- Glycolysis / Gluconeogenesis: 18, 20
- Methionine Metabolism: 17, 17
- Lysine metabolism: 16, 10
- Histidine metabolism: 16, 19
- Lipopolysaccharide Biosynthesis / Recycling: 15, 10
- PHAs Metabolism: 14, 2
- Folate Metabolism: 13, 13
- Threonine and Lysine Metabolism: 13, 19
- Murein Biosynthesis: 12, 9
- Reactions with no subsystem: 12, 10
- Pentose phosphate pathway: 12, 11
- Cysteine Metabolism: 10, 22
- Carbohydrates and related molecules: 10, 5
- Membrane Metabolism: 10, 1
- Citric Acid Cycle: 9, 12
- Glycine and Serine Metabolism: 9, 13
- Pyruvate metabolism: 8, 10
- Nitrogen metabolism: 8, 10
- Amino acids and related molecules: 8, 6
- Phosphate and sulfur: 8, 2
- Aromatic Compounds Degradation, B Ketoadipate pathway: 7, 7
- Vitamins and Cofactor Biosynthesis: 7, 5
- Valine, leucine and isoleucine degradation: 7, 7
- Amino Acid Metabolism: 6, 4
- Nucleotides and nucleic acids: 6, 5
- Methylglyoxal Metabolism: 6, 9
- Anaplerotic Reactions: 6, 8
- NAD Metabolism: 6, 7
- 4 hydroxyphenylacetate catabolism: 5, 3
- Lipids: 5, 2
- Sulfur metabolism: 5, 4
- Central Metabolism: 5, 11
- Tyrosine metabolism: 4, 1
- Aromatic Compound degradation: 4, 3
- Nucleotides: 4, 3
- Alanine and Aspartate Metabolism: 4, 10
- Glutamate metabolism: 4, 6
- Glycolysis: 3, 2
- Aromatic Acid Breakdown: 3, 4
- Fatty Acid Degradation: 3, 5
- Nucleotide Metabolism: 3, 3
- Glycine, serine and threonine metabolism: 3, 5
- Other Amino Acid Metabolism: 3, 6
- Membrane bioenergetics: 3, 1
- Folate biosynthesis: 3, 2
- Polyprenyl Metabolism: 3, 2
- Fatty acid activation: 3, 5
- Fatty Acid Metabolism: 3, 0
- Fructose and mannose metabolism: 3, 4
- Galactose metabolism: 3, 1
- Glyoxylate Metabolism: 3, 5
- Glyoxylate and dicarboxylate metabolism: 3, 7
- Glycine, serine, alanine, and threonine metabolism: 3, 3
- Propanoate metabolism: 2, 2
- TCA cycle: 2, 4
- Glycerolipid metabolism: 2, 4
- ATP-driven transport: 2, 12
- Alternate Carbon and Nitrogen source, Amines and Polyamines Metabolism: 2, 2
- Butanoate metabolism: 2, 3
- Putative Transporters: 2, 0
- Pyrimidine metabolism: 2, 2
- Pyrimidine catabolism: 2, 1
- Riboflavin metabolism: 2, 2
- Energy Metabolism: 2, 1
- Glutathione metabolism: 2, 3
- Mannan Metabolism: 2, 1
- Sugar Metabolism: 2, 1
- Biomass and maintenance functions: 2, 3
- Gluconeogenesis: 2, 2
- Respiration: 2, 2
- Benzoate degradation: 1, 2
- Urea cycle and metabolism of amino groups: 1, 1
- Carbohydrate Metabolism: 1, 0
- Vitamins & Cofactor Biosynthesis: 1, 1
- Coenzymes and prosthetic groups: 1, 1
- Purine metabolism (De novo): 1, 2
- IMP Biosynthesis: 1, 2
- Stickland Reaction: 1, 1
- Redox Metabolism: 1, 1
- Ubiquinone Biosynthesis: 1, 1
- beta-Alanine metabolism: 1, 0
- Other function: 1, 1
- Fatty acid synthesis: 1, 0
- Methane metabolism: 1, 4
- One carbon pool by folate: 1, 0
- Calvin cycle/Pentose phosphate pathway: 1, 1
- Purine metabolism: 1, 1
- Terpenoid backbone biosynthesis: 1, 1
- Channel-type facilitator: 1, 1
- Inositol phosphate metabolism: 1, 2
- 1 2 Propanediol Catabolism: 1, 1
- Inositol Metabolism: 1, 1
- Starch and sucrose metabolism: 1, 0
- Nicotinate and nicotinamide metabolism: 1, 1
- Other: 1, 0
- Vitamin B6 metabolism: 1, 1
- Secondary transporters: 1, 0
- Cofactor Metabolism: 1, 0
- Alanine, aspartate and glutamate metabolism: 1, 1
- Oxidoreduction of electron transfer metabolites: 1, 1
- SUCC transport: 1, 1
- Lipopolysaccharide biosynthesis: 1, 1
- Cofactor and Prosthetic Group Metabolism: 1, 3
- Thiamine metabolism: 1, 0
- Tryptophan metabolism: 1, 3
- Transport, ABC system: 1, 5

Biomass reaction Biomass reaction: 0.000215957 10-Formyltetrahydrofolate + 0.497466 L-Alanine + 0.000215957 S-Adenosyl-L-methionine + 0.286451 L-Arginine + 0.233442 L-Asparagine + 0.233442 L-Aspartate + 52.4155 ATP + 0.00504062 Calcium + 0.00504062 Chloride + 0.000557809 Coenzyme A + 9.68419e-05 Co2+ + 0.129292 CTP + 0.000686609 Cu2+ + 0.0886878 L-Cysteine + 0.0253397 DATP + 0.0261638 DCTP + 0.0261638 DGTP + 0.0253397 DTTP + 0.000215957 Flavin adenine dinucleotide oxidized + 0.00650293 Fe2+ + 0.00756142 Fe3+ + 0.254849 L-Glutamine + 0.254849 L-Glutamate + 0.59329 Glycine + 0.208303 GTP + 47.0666 H2O + 0.0917461 L-Histidine + 0.281354 L-Isoleucine + 0.189029 Potassium + 0.436303 L-Leucine + 0.332324 L-Lysine + 0.148832 L-Methionine + 0.00840103 Magnesium + 0.000215957 5,10-Methylenetetrahydrofolate + 0.000669178 Mn2+ + 9.68419e-05 Menaquinol 8 + 0.00177318 Nicotinamide adenine dinucleotide + 0.000432883 Nicotinamide adenine dinucleotide phosphate + 0.179414 L-Phenylalanine + 0.214074 L-Proline + 0.000215957 Pyridoxal 5'-phosphate + 0.000215957 Riboflavin + 0.208977 L-Serine + 0.004201 Sulfate + 0.000215957 5,6,7,8-Tetrahydrofolate + 0.000215957 Thiamine diphosphate + 0.245675 L-Threonine + 0.0550478 L-Tryptophan + 0.133541 L-Tyrosine + 0.0968419 Undecaprenyl-diphospho-N-acetylmuramoyl-(N-acetylglucosamine)-L-ala-D-glu-meso-2,6-diaminopimeloyl-D-ala-D-ala + 0.139553 UTP + 0.409798 L-Valine + 0.000330231 Zinc => 52.2462 ADP + 52.2462 H+ + 52.242 Phosphate + 0.749462 Diphosphate